triacylglycerol degradation

Organism: Zea mays CML103
Source: MaizeGDB_E2P2_CML103 E2P2 pathway table (computationally predicted pathway/genome database)

Identifier: LIPAS-PWY
Synonyms: triacylglyceride degradation; triacylglycerol hydrolysis; lipolysis
Pathway class: Fatty Acid and Lipid Degradation
Linked pathways: a 1-monoglyceride -> monoacylglycerol metabolism; a triglyceride -> diacylglycerol and triacylglycerol biosynthesis
Evidence in the reference record: computational

Summary (from the reference record of this pathway):
Triacylglycerol (TAG) degradation is critical to many plants for which lipids rather than carbohydrates are the major seed storage reserves. The breakdown of the seed storage lipid provides carbon skeletons and energy that can drive postgerminative plant growth before the plant root system and photosynthetic capacity are fully established. TAG degradation occurs in the seed oil body where TAG is deposited and stored. The liberated free fatty acids are transported to glyoxysomes where they are converted to acetyl-CoAs via the beta oxidation pathway (fatty acid β-oxidation II (peroxisome)). The acetyl-CoAs are eventually converted to carbohydrates via glyoxylate cycle (superpathway of glyoxylate cycle and fatty acid degradation). It is generally thought that the hydrolytic attack of TAG primarily occurs at the sn-1 or sn-3 positions but not the sn-2 position. Sn-2 monoacylglycerols are naturally racemized to sn-1 monoacylglycerols to be completely hydrolyzed by monoacylglycerol lipases (pg255 in). Despite the importance of the pathway for plants, there is still not much known about the plant enzymes and genes of the pathway, especially di- and mono-acylglycerol lipases. To date, only an Arabidopsis triacylglycerol lipase has been biochemically and genetically proven to play a role in the breakdown of seed storage TAG during seed germination.

Steps:
1. a triacyl-sn-glycerol + H2O => a 1,2-diacyl-sn-glycerol + a fatty acid + H+ (EC 3.1.1.34, 3.1.1.3; TRIACYLGLYCEROL-LIPASE-RXN)
   no enzyme is linked to this step in the database
2. a 1,2-diacyl-sn-glycerol + H2O => a 2-acylglycerol + a fatty acid + H+ (EC 3.1.1.116, 3.1.1.79, 3.1.1.34; RXN-1602)
   no enzyme is linked to this step in the database
3. a 2-acylglycerol + H2O => glycerol + a fatty acid + H+ (EC 3.1.1.23, 3.1.1.79; RXN-7952)
   enzyme: acylglycerol lipase, encoded by Zm00021ab017530, Zm00021ab027850, Zm00021ab055960, Zm00021ab109590, Zm00021ab120760, Zm00021ab132900, Zm00021ab156870, Zm00021ab160360, Zm00021ab270630, Zm00021ab317270, Zm00021ab362220

Genes (11): Zm00021ab017530, Zm00021ab027850, Zm00021ab055960, Zm00021ab109590, Zm00021ab120760, Zm00021ab132900, Zm00021ab156870, Zm00021ab160360, Zm00021ab270630, Zm00021ab317270, Zm00021ab362220
